NAD metabolism in Enterococcus faecium ERR2221309
Subsystem of AGORA2 Enterococcus faecium ERR2221309, a genome-scale metabolic model of Enterococcus faecium ERR2221309, version 2.01. It holds 10 reactions and 8 genes.

1. NAD Kinase, EC 2.7.1.23
   ATP + NAD+ → ADP + H+ + NADP+  (cytosol)
   Genes: ERR2221309.contigs.RAST.CDS.317

2. NAD kinase (dTTP), EC 2.7.1.23
   dTTP + NAD+ → dTDP + H+ + NADP+  (cytosol)
   Genes: ERR2221309.contigs.RAST.CDS.317

3. NADH peroxidase
   Hydrogen peroxide + H+ + NADH → 2 H2O + NAD+  (cytosol)
   Genes: ERR2221309.contigs.RAST.CDS.334

4. Purine-Nucleoside Phosphorylase, EC 2.4.2.-, 2.4.2.1
   phosphate + N-Ribosylnicotinamide ⇌ H+ + Nicotinamide + alpha-D-Ribose 1-phosphate  (cytosol)
   Genes: ERR2221309.contigs.RAST.CDS.949 or ERR2221309.contigs.RAST.CDS.950

5. nicotinamidase, EC 3.5.1.19
   H2O + Nicotinamide → Nicotinate + Ammonium  (cytosol)
   Genes: ERR2221309.contigs.RAST.CDS.2665

6. NAPRTase, EC 2.4.2.11
   H+ + Nicotinate + 5-Phospho-alpha-D-ribose 1-diphosphate → Nicotinate D-ribonucleotide + Diphosphate  (cytosol)
   Genes: ERR2221309.contigs.RAST.CDS.1415

7. Nicotinate-Nucleotide Adenylyltransferase, EC 2.7.7.1, 2.7.7.18
   ATP + H+ + Nicotinate D-ribonucleotide → Deamino-NAD+ + Diphosphate  (cytosol)
   Genes: ERR2221309.contigs.RAST.CDS.434

8. NAD synthase (nh3), EC 6.3.1.5, 6.3.5.1
   ATP + Deamino-NAD+ + Ammonium → AMP + H+ + NAD+ + Diphosphate  (cytosol)
   Genes: ERR2221309.contigs.RAST.CDS.1416

9. Nicotinate-nucleotide dimethylbenzimidazole phosphoribosyltransferase, EC 2.4.2.21
   5,6-Dimethylbenzimidazole + Nicotinate D-ribonucleotide → N1-(5-Phospho-alpha-D-ribosyl)-5,6-dimethylbenzimidazole + H+ + Nicotinate  (cytosol)

10. nucleotide phosphatase, EC 2.4.2.1
   H+ + Nicotinate + alpha-D-Ribose 1-phosphate ⇌ Nicotinate D-ribonucleoside + phosphate  (cytosol)
   Genes: ERR2221309.contigs.RAST.CDS.949 or ERR2221309.contigs.RAST.CDS.950